Organism: Boechera stricta
Source: PlantRegMap
Method: promoter motif matches that lie in conserved elements or pass the FunTFBS conservation filter

Targets with a functional binding site (FunTFBS) (126):
Bostr.0124s0082, Bostr.0556s0248, Bostr.0568s0166, Bostr.0568s0275, Bostr.0568s0429, Bostr.0568s0520, Bostr.0568s0537, Bostr.0597s0061, Bostr.0597s0148, Bostr.10040s0131, Bostr.10040s0315, Bostr.10064s0057, Bostr.10199s0111, Bostr.10273s0013, Bostr.10273s0015, Bostr.10273s0057, Bostr.10689s0095, Bostr.11568s0024, Bostr.12302s0037, Bostr.12659s0220, Bostr.13129s0030, Bostr.13129s0073, Bostr.13129s0086, Bostr.13129s0162, Bostr.13129s0163,
Bostr.13129s0187, Bostr.13129s0234, Bostr.13129s0507, Bostr.13158s0025, Bostr.13175s0093, Bostr.13175s0094, Bostr.1460s0163, Bostr.1460s0171, Bostr.15697s0096, Bostr.15697s0308, Bostr.15697s0454, Bostr.15697s0455, Bostr.15774s0038, Bostr.16335s0054, Bostr.18351s0122, Bostr.18351s0219, Bostr.18473s0073, Bostr.18473s0099, Bostr.19424s0321, Bostr.19424s0723, Bostr.19424s0866, Bostr.19424s0884, Bostr.19424s1121, Bostr.19424s1124, Bostr.20129s0060,
Bostr.20129s0195, Bostr.20129s0336, Bostr.22157s0131, Bostr.22252s0190, Bostr.22252s0350, Bostr.22252s0360, Bostr.23794s0189, Bostr.23794s0332, Bostr.23794s0333, Bostr.23794s0335, Bostr.23794s0359, Bostr.23794s0360, Bostr.23794s0469, Bostr.23794s0537, Bostr.25219s0116, Bostr.25219s0227, Bostr.25219s0299, Bostr.25219s0303, Bostr.25219s0435, Bostr.25463s0108, Bostr.25542s0175, Bostr.2570s0113, Bostr.25993s0297, Bostr.25993s0306, Bostr.25993s0461,
Bostr.25993s0529, Bostr.25993s0553, Bostr.25993s0607, Bostr.2618s0015, Bostr.2618s0016, Bostr.26527s0082, Bostr.26527s0179, Bostr.26527s0280, Bostr.26527s0293, Bostr.26527s0390, Bostr.26833s0143, Bostr.26833s0144, Bostr.26833s0476, Bostr.26959s0149, Bostr.26959s0150, Bostr.2902s0059, Bostr.2902s0262, Bostr.2902s0295, Bostr.29223s0109, Bostr.29514s0032, Bostr.2983s0019, Bostr.30275s0058, Bostr.30275s0085, Bostr.30275s0101, Bostr.30275s0152,
Bostr.30275s0207, Bostr.30275s0223, Bostr.3288s0154, Bostr.3640s0007, Bostr.3640s0008, Bostr.3640s0109, Bostr.6864s0174, Bostr.7128s0151, Bostr.7128s0332, Bostr.7128s0333, Bostr.7128s0552, Bostr.7867s0226, Bostr.7867s0231, Bostr.7867s0793, Bostr.7867s0794, Bostr.7867s0805, Bostr.7867s1201, Bostr.7867s1202, Bostr.7867s1250, Bostr.7867s1298, Bostr.7867s1419, Bostr.7867s1535, Bostr.7867s1582, Bostr.7903s0087, Bostr.8819s0180,
Bostr.9600s0043

Targets with a motif in a conserved element (280):
Bostr.0124s0057 Bostr.0124s0058 Bostr.0124s0084 Bostr.0124s0113 Bostr.0556s0123 Bostr.0556s0189 Bostr.0556s0622 Bostr.0556s0715 Bostr.0568s0019 Bostr.0568s0020 Bostr.0568s0145 Bostr.0568s0192 Bostr.0568s0200 Bostr.0568s0201 Bostr.0568s0314 Bostr.0568s0322 Bostr.0568s0406 Bostr.0568s0407 Bostr.0597s0100 Bostr.0597s0155 Bostr.10040s0270 Bostr.10040s0340 Bostr.10058s0036 Bostr.10064s0048 Bostr.10199s0089
Bostr.10273s0012 Bostr.10273s0053 Bostr.10273s0054 Bostr.10273s0131 Bostr.10273s0325 Bostr.10273s0358 Bostr.10273s0428 Bostr.10273s0435 Bostr.10273s0436 Bostr.10273s0468 Bostr.10689s0052 Bostr.10689s0054 Bostr.11793s0021 Bostr.11793s0083 Bostr.12302s0092 Bostr.12659s0092 Bostr.12659s0151 Bostr.12659s0165 Bostr.12659s0180 Bostr.12659s0207 Bostr.12659s0226 Bostr.13129s0154 Bostr.13129s0268 Bostr.13129s0480 Bostr.13158s0032
Bostr.13158s0068 Bostr.13158s0073 Bostr.13158s0191 Bostr.13158s0215 Bostr.13158s0324 Bostr.13404s0060 Bostr.13404s0061 Bostr.13671s0017 Bostr.13671s0054 Bostr.13671s0158 Bostr.13671s0223 Bostr.13671s0234 Bostr.13671s0262 Bostr.14419s0012 Bostr.14419s0016 Bostr.14547s0011 Bostr.14547s0012 Bostr.14547s0013 Bostr.1460s0176 Bostr.15654s0001 Bostr.15654s0041 Bostr.15697s0011 Bostr.15697s0047 Bostr.15697s0048 Bostr.15697s0076
Bostr.15697s0099 Bostr.15697s0117 Bostr.15697s0156 Bostr.15697s0228 Bostr.15697s0305 Bostr.15697s0432 Bostr.15774s0040 Bostr.15774s0148 Bostr.16335s0063 Bostr.18351s0195 Bostr.18351s0196 Bostr.18351s0255 Bostr.18473s0224 Bostr.18473s0280 Bostr.18473s0311 Bostr.19046s0099 Bostr.19046s0101 Bostr.19424s0183 Bostr.19424s0405 Bostr.19424s0421 Bostr.19424s0579 Bostr.19424s0791 Bostr.19424s0845 Bostr.19424s1067 Bostr.19424s1109
Bostr.19427s0007 Bostr.20129s0059 Bostr.20129s0145 Bostr.20129s0177 Bostr.20129s0178 Bostr.20129s0401 Bostr.20129s0461 Bostr.20129s0464 Bostr.2021s0118 Bostr.20505s0115 Bostr.20505s0187 Bostr.20903s0020 Bostr.20903s0038 Bostr.20903s0041 Bostr.20903s0057 Bostr.20903s0173 Bostr.20903s0174 Bostr.20903s0196 Bostr.20903s0197 Bostr.20910s0015 Bostr.2128s0048 Bostr.2128s0101 Bostr.2128s0133 Bostr.2128s0141 Bostr.2128s0142
Bostr.2128s0154 Bostr.22252s0037 Bostr.22252s0038 Bostr.22252s0128 Bostr.22252s0167 Bostr.22252s0219 Bostr.23794s0045 Bostr.23794s0127 Bostr.23794s0156 Bostr.23794s0179 Bostr.23794s0180 Bostr.23794s0206 Bostr.23794s0207 Bostr.23794s0269 Bostr.23794s0270 Bostr.23794s0273 Bostr.23794s0358 Bostr.23794s0397 Bostr.23794s0417 Bostr.23794s0500 Bostr.23794s0572 Bostr.23794s0641 Bostr.2392s0030 Bostr.24513s0200 Bostr.25219s0148
Bostr.25219s0149 Bostr.25463s0356 Bostr.25542s0018 Bostr.25542s0170 Bostr.2570s0185 Bostr.2570s0209 Bostr.2570s0260 Bostr.25993s0011 Bostr.25993s0046 Bostr.25993s0067 Bostr.25993s0068 Bostr.25993s0115 Bostr.25993s0141 Bostr.25993s0234 Bostr.25993s0275 Bostr.25993s0503 Bostr.2618s0020 Bostr.26527s0141 Bostr.26527s0192 Bostr.26527s0343 Bostr.26527s0367 Bostr.26675s0074 Bostr.26675s0190 Bostr.26675s0288 Bostr.26675s0352
Bostr.26675s0353 Bostr.26675s0371 Bostr.26833s0052 Bostr.26833s0053 Bostr.26833s0235 Bostr.26833s0313 Bostr.26833s0449 Bostr.26833s0526 Bostr.26833s0636 Bostr.26833s0653 Bostr.26833s0719 Bostr.26833s0757 Bostr.26833s0907 Bostr.26833s0953 Bostr.26959s0136 Bostr.26959s0177 Bostr.26959s0343 Bostr.27991s0040 Bostr.27991s0075 Bostr.27991s0082 Bostr.27991s0169 Bostr.27991s0199 Bostr.27991s0217 Bostr.27991s0218 Bostr.28625s0113
Bostr.28625s0124 Bostr.28625s0144 Bostr.28625s0245 Bostr.28625s0246 Bostr.2902s0074 Bostr.2902s0187 Bostr.2902s0199 Bostr.29223s0126 Bostr.29827s0086 Bostr.29827s0163 Bostr.2983s0020 Bostr.2983s0026 Bostr.2983s0033 Bostr.2983s0038 Bostr.30275s0061 Bostr.30275s0062 Bostr.30275s0214 Bostr.30275s0215 Bostr.30275s0357 Bostr.3148s0055 Bostr.3148s0108 Bostr.3148s0149 Bostr.3148s0179 Bostr.3148s0198 Bostr.3288s0097
Bostr.3288s0121 Bostr.3359s0083 Bostr.3359s0175 Bostr.5022s0011 Bostr.5022s0081 Bostr.5325s0068 Bostr.5325s0094 Bostr.6251s0022 Bostr.6251s0066 Bostr.6251s0088 Bostr.6251s0098 Bostr.6251s0102 Bostr.6251s0169 Bostr.6758s0038 Bostr.6864s0021 Bostr.6864s0022 Bostr.6864s0023 Bostr.6864s0035 Bostr.6864s0073 Bostr.6864s0097 Bostr.6864s0146 Bostr.6864s0258 Bostr.6864s0261 Bostr.7128s0233 Bostr.7128s0519
Bostr.7128s0520 Bostr.7128s0586 Bostr.7128s0611 Bostr.7128s0612 Bostr.7128s0660 Bostr.7365s0005 Bostr.7365s0006 Bostr.7365s0064 Bostr.7867s0205 Bostr.7867s0299 Bostr.7867s0335 Bostr.7867s0473 Bostr.7867s0708 Bostr.7867s0859 Bostr.7867s1144 Bostr.7867s1193 Bostr.7867s1200 Bostr.7867s1236 Bostr.7867s1449 Bostr.7867s1529 Bostr.7867s1578 Bostr.7867s1607 Bostr.7903s0015 Bostr.7903s0130 Bostr.7903s0143
Bostr.7903s0144 Bostr.7903s0167 Bostr.9345s0044 Bostr.9345s0045 Bostr.9638s0043

Regulon: Bostr.20129s0304 targets
